Pathway: Taurine and hypotaurine metabolism - Methylophaga marina
KEGG pathway mmaf00430
Organism: Methylophaga marina (Prokaryotes > Bacteria > other Gammaproteobacteria > Methylophaga)
Derived from the reference map by orthology, which does not show that the pathway is active here.
Class: Metabolism > Metabolism of other amino acids

Reactions:
- Acetyl phosphate <=> Acetate. ATP + Acetate <=> ADP + Acetyl phosphate (R00315, EC 2.7.2.1). Catalysed by acetate kinase: ackA (GCM100_02060).
- Taurine => 5-L-Glutamyl-taurine. (5-L-Glutamyl)-peptide + Taurine <=> Peptide + 5-L-Glutamyl-taurine (R01687, EC 2.3.2.2). Catalysed by gamma-glutamyltranspeptidase / glutathione hydrolase: GCM100_07360.
